Fructose and mannose metabolism - Thermotoga maritima MSB8
KEGG pathway tmw00051
Organism: Thermotoga maritima MSB8 (Prokaryotes > Bacteria > Thermotogota > Thermotoga)
The steps and any description are KEGG's general ones. This genome's genes are matched to them by orthology.
Class: Metabolism > Carbohydrate metabolism

GDP-Man biosynthesis, Fru-6P => GDP-Man (module M01000, complete in this genome)
1. D-Fructose 6-phosphate <=> D-Mannose 6-phosphate. D-Mannose 6-phosphate <=> D-Fructose 6-phosphate (R00772, EC 5.3.1.8). Catalysed by mannose-6-phosphate isomerase: THMA_0754.
2. D-Mannose 6-phosphate <=> D-Mannose 1-phosphate (R01818, EC 5.4.2.8). Catalysed by phosphomannomutase: THMA_0788.
3. D-Mannose 1-phosphate => GDP-mannose. GTP + D-Mannose 1-phosphate <=> Diphosphate + GDP-mannose (R00885, EC 2.7.7.13). Catalysed by mannose-1-phosphate guanylyltransferase: THMA_1055.

Further reactions
* D-Fructose => D-Fructose 6-phosphate. ATP + D-Fructose <=> ADP + D-Fructose 6-phosphate (R00760, EC 2.7.1.4). Catalysed by fructokinase: THMA_0303.
* D-Fructose 6-phosphate => D-Fructose 1,6-bisphosphate. ATP + D-Fructose 6-phosphate <=> ADP + D-Fructose 1,6-bisphosphate (R00756, EC 2.7.1.11). Catalysed by 6-phosphofructokinase 1: THMA_0216; ATP-dependent phosphofructokinase / diphosphate-dependent phosphofructokinase: THMA_0296.
* D-Fructose 6-phosphate <=> D-Fructose 1,6-bisphosphate. Diphosphate + D-Fructose 6-phosphate <=> Orthophosphate + D-Fructose 1,6-bisphosphate (R00764, EC 2.7.1.90). Catalysed by ATP-dependent phosphofructokinase / diphosphate-dependent phosphofructokinase: THMA_0296.
* D-Fructose 1,6-bisphosphate <=> D-Glyceraldehyde 3-phosphate. D-Fructose 1,6-bisphosphate <=> Glycerone phosphate + D-Glyceraldehyde 3-phosphate (R01068, EC 4.1.2.13). Catalysed by fructose-bisphosphate aldolase, class II: kbaY (THMA_0280).
* D-Glyceraldehyde 3-phosphate <=> Glycerone phosphate (R01015, EC 5.3.1.1). Catalysed by triosephosphate isomerase (TIM): THMA_0704.
* D-Fructose 1-phosphate <=> Glycerone phosphate + D-Glyceraldehyde (R02568, EC 4.1.2.13). Catalysed by fructose-bisphosphate aldolase, class II: kbaY.
* D-Fructose 1-phosphate => D-Fructose 1,6-bisphosphate. ATP + D-Fructose 1-phosphate <=> ADP + D-Fructose 1,6-bisphosphate (R13203, EC 2.7.1.56). Catalysed by 1-phosphofructokinase: THMA_0849.
* 1,4-beta-D-Mannan => D-Mannose. 1,4-beta-D-Mannan + (n-1) H2O <=> n D-Mannose (R01332, EC 3.2.1.78). Catalysed by mannan endo-1,4-beta-mannosidase: THMA_1253.
* L-Rhamnose <=> L-Rhamnulose (R02437, EC 5.3.1.14). Catalysed by L-rhamnose isomerase / sugar isomerase: THMA_1093.
* L-Rhamnulose => L-Rhamnulose 1-phosphate. ATP + L-Rhamnulose <=> ADP + L-Rhamnulose 1-phosphate (R03014, EC 2.7.1.5). Catalysed by rhamnulokinase: THMA_1095.
* L-Rhamnulose 1-phosphate => (S)-Lactaldehyde + Glycerone phosphate. L-Rhamnulose 1-phosphate <=> Glycerone phosphate + (S)-Lactaldehyde (R02263, EC 4.1.2.19). Catalysed by rhamnulose-1-phosphate aldolase: THMA_1094.
* alpha-D-Glucose <=> D-Fructose (R00878, EC 5.3.1.5). Catalysed by xylose isomerase: THMA_1708.
* L-Fucose <=> L-Fuculose (R03163, EC 5.3.1.25, 5.3.1.3). Catalysed by L-fucose/D-arabinose isomerase: THMA_0314.
* D-Allose 6-phosphate <=> D-Allulose 6-phosphate (R09030, EC 5.3.1.6). Catalysed by ribose 5-phosphate isomerase B: THMA_1102.

Modules complete in this genome
* GDP-Man biosynthesis, Fru-6P => GDP-Man (M01000)
